Pathway: Glutathione metabolism - Lachnoanaerobaculum umeaense
KEGG pathway lua00480
Organism: Lachnoanaerobaculum umeaense (Prokaryotes > Bacteria > Clostridia > Lachnoanaerobaculum)
Genes are placed on KEGG's reference pathway by orthology. The organism may not use every step.
Class: Metabolism > Metabolism of other amino acids

[Reactions]
- Glutathione => Glutathione disulfide. Hydrogen peroxide + 2 Glutathione <=> Glutathione disulfide + 2 H2O (R00274, EC 1.11.1.9). Catalysed by glutathione peroxidase: D4A81_12085.
- NADP+ => NADPH. Isocitrate + NADP+ <=> 2-Oxoglutarate + CO2 + NADPH + H+ (R00267, EC 1.1.1.42). Catalysed by isocitrate dehydrogenase: D4A81_08270.
